# Selenocompound metabolism - Roseivivax sp. THAF197b
KEGG pathway rot00450
Organism: Roseivivax sp. THAF197b (Prokaryotes > Bacteria > Alphaproteobacteria > Roseivivax)
Genes are placed on KEGG's reference pathway by orthology. The organism may not use every step.
Class: Metabolism > Metabolism of other amino acids

Reactions:
- L-Selenocysteine => L-Alanine + Hydrogen selenide. L-Selenocysteine + Reduced acceptor <=> Hydrogen selenide + L-Alanine + Acceptor (R03599, EC 4.4.1.16). Catalysed by cysteine desulfurase / selenocysteine lyase: csd1 (FIV09_08245), csd2 (FIV09_14750).
- Hydrogen selenide => Selenophosphoric acid. ATP + Hydrogen selenide + H2O <=> AMP + Selenophosphoric acid + Orthophosphate (R03595, EC 2.7.9.3). Catalysed by selenide, water dikinase: selD (FIV09_07205).
- Selenate => Adenylyl selenate. ATP + Selenate <=> Diphosphate + Adenylyl selenate (R04929, EC 2.7.7.4). Catalysed by sulfate adenylyltransferase: sat_cysC (FIV09_03675).
- L-Selenocystathionine => Selenohomocysteine. L-Selenocystathionine + H2O <=> Selenohomocysteine + Ammonia + Pyruvate (R04941, EC 4.4.1.13). Catalysed by cysteine-S-conjugate beta-lyase: patB (FIV09_16920).
- Selenohomocysteine => L-Selenomethionine. Selenohomocysteine + 5-Methyltetrahydropteroyltri-L-glutamate <=> L-Selenomethionine + Tetrahydropteroyltri-L-glutamate (R09365, EC 2.1.1.13, 2.1.1.14). Catalysed by 5-methyltetrahydrofolate--homocysteine methyltransferase: yitJ (FIV09_11060), acsE (FIV09_11325); 5-methyltetrahydropteroyltriglutamate--homocysteine methyltransferase: FIV09_00110.
- L-Selenomethionine => Selenomethionyl-tRNA(Met). ATP + L-Selenomethionine + tRNA(Met) <=> AMP + Diphosphate + Selenomethionyl-tRNA(Met) (R04773, EC 6.1.1.10). Catalysed by methionyl-tRNA synthetase: metG2 (FIV09_04590).
- Selenite => Hydrogen selenide. Hydrogen selenide + 3 NADP+ + 3 H2O <=> Selenite + 3 NADPH + 5 H+ (R03596, EC 1.8.1.9). Catalysed by thioredoxin reductase (NADPH): trxB (FIV09_03680).
- Methylselenic acid => Methaneselenol. 2 NADPH + 2 H+ + Methylselenic acid <=> 2 NADP+ + 2 H2O + Methaneselenol (R09372, EC 1.8.1.9). Catalysed by thioredoxin reductase (NADPH): trxB.
